Cell cycle organisation > DNA replication > preinitiation > MCM replicative DNA helicase complex > component MCM6
Musa acuminata, MapMan bin assignment (PLAZA 5.0)

Identifier: 13.2.1.2.5
Parent bin: Cell cycle organisation > DNA replication > preinitiation > MCM replicative DNA helicase complex

Genes assigned to this bin (1):
- Ma06_g15460
